Thyroid hormone biosynthesis in Urocolius indicus

Class: Hormone biosynthesis. Proteins placed by automatic annotation (unreviewed entries).

Member: NAD(P)H oxidase (H2O2-forming) (EC 1.6.3.1). Genes: Duox2 (UROIND_R01343, A0A852L9Q6)
  NADH + O2 + H(+) = H2O2 + NAD(+) [RHEA:11264]
  NADPH + O2 + H(+) = H2O2 + NADP(+) [RHEA:11260]
